Selenocompound metabolism - Nocardioides dokdonensis
KEGG pathway ndk00450
Organism: Nocardioides dokdonensis (Prokaryotes > Bacteria > Actinomycetota > Nocardioides)
Genes are placed on KEGG's reference pathway by orthology. The organism may not use every step.
Class: Metabolism > Metabolism of other amino acids

Reactions
* L-Selenocysteine => L-Alanine + Hydrogen selenide. L-Selenocysteine + Reduced acceptor <=> Hydrogen selenide + L-Alanine + Acceptor (R03599, EC 4.4.1.16). Catalysed by cysteine desulfurase / selenocysteine lyase: csd (I601_3412).
* Hydrogen selenide => Selenophosphoric acid. ATP + Hydrogen selenide + H2O <=> AMP + Selenophosphoric acid + Orthophosphate (R03595, EC 2.7.9.3). Catalysed by selenide, water dikinase: selD (I601_3989).
* L-Seryl-tRNA(Sec) + Selenophosphoric acid => L-Selenocysteinyl-tRNA(Sec). L-Seryl-tRNA(Sec) + Selenophosphoric acid <=> L-Selenocysteinyl-tRNA(Sec) + Orthophosphate (R08219, EC 2.9.1.1). Catalysed by L-seryl-tRNA(Ser) seleniumtransferase: selA (I601_3995).
* Selenate => Adenylyl selenate. ATP + Selenate <=> Diphosphate + Adenylyl selenate (R04929, EC 2.7.7.4). Catalysed by sulfate adenylyltransferase subunit 1: cysNC (I601_1772); sulfate adenylyltransferase subunit 2: cysD (I601_1773).
* L-Selenocysteine => L-Selenocystathionine. O-Phosphorylhomoserine + L-Selenocysteine <=> L-Selenocystathionine + Orthophosphate (R04944, EC 2.5.1.48). Catalysed by cystathionine gamma-synthase: metB_1 (I601_2022), metB_2 (I601_2500).
* L-Selenocystathionine => Selenohomocysteine. L-Selenocystathionine + H2O <=> Selenohomocysteine + Ammonia + Pyruvate (R04941, EC 4.4.1.13). Catalysed by cysteine-S-conjugate beta-lyase: patB (I601_1137).
* Selenohomocysteine => L-Selenomethionine. Selenohomocysteine + 5-Methyltetrahydropteroyltri-L-glutamate <=> L-Selenomethionine + Tetrahydropteroyltri-L-glutamate (R09365, EC 2.1.1.13). Catalysed by 5-methyltetrahydrofolate--homocysteine methyltransferase: metH (I601_3332).
* L-Selenomethionine => Methaneselenol. L-Selenomethionine + H2O <=> Methaneselenol + Ammonia + 2-Oxobutanoate (R04770, EC 4.4.1.11). Catalysed by methionine-gamma-lyase: metC (I601_0378).
* L-Selenomethionine => Selenomethionyl-tRNA(Met). ATP + L-Selenomethionine + tRNA(Met) <=> AMP + Diphosphate + Selenomethionyl-tRNA(Met) (R04773, EC 6.1.1.10). Catalysed by methionyl-tRNA synthetase: metG (I601_2374).
* L-Selenocysteine => L-Selenocystathionine. O-Succinyl-L-homoserine + L-Selenocysteine <=> L-Selenocystathionine + Succinate (R04946, EC 2.5.1.48). Catalysed by cystathionine gamma-synthase: metB_1, metB_2.
* Selenite => Hydrogen selenide. Hydrogen selenide + 3 NADP+ + 3 H2O <=> Selenite + 3 NADPH + 5 H+ (R03596, EC 1.8.1.9). Catalysed by thioredoxin reductase (NADPH): trxB (I601_1260).
* Methylselenic acid => Methaneselenol. 2 NADPH + 2 H+ + Methylselenic acid <=> 2 NADP+ + 2 H2O + Methaneselenol (R09372, EC 1.8.1.9). Catalysed by thioredoxin reductase (NADPH): trxB.
